Organism: Clostridium pasteurianum BC1. Proteins placed by automatic annotation (unreviewed entries).

Sub-pathway: iminoaspartate from L-aspartate (oxidase route)
Step 1 of 1: L-aspartate oxidase (EC 1.4.3.16); nicotinate-nucleotide diphosphorylase (carboxylating) (EC 2.4.2.19). Genes: Clopa_0299 (R4K0Q9)
  L-aspartate + O2 = iminosuccinate + H2O2 [RHEA:25876]
  nicotinate beta-D-ribonucleotide + CO2 + diphosphate = quinolinate + 5-phospho-alpha-D-ribose 1-diphosphate + 2 H(+) [RHEA:12733]

Sub-pathway: nicotinate D-ribonucleotide from nicotinate
Step 1 of 1: nicotinate phosphoribosyltransferase (EC 6.3.4.21). Genes: Clopa_3322 (R4KC73)
  5-phospho-alpha-D-ribose 1-diphosphate + nicotinate + ATP + H2O = nicotinate beta-D-ribonucleotide + ADP + phosphate + diphosphate [RHEA:36163]

Sub-pathway: deamido-NAD(+) from nicotinate D-ribonucleotide
Step 1 of 1: nicotinate-nucleotide adenylyltransferase (EC 2.7.7.18). Genes: nadD (Clopa_2174, R4K5T4)
  nicotinate beta-D-ribonucleotide + ATP + H(+) = deamido-NAD(+) + diphosphate [RHEA:22860]

Sub-pathway: NAD(+) from deamido-NAD(+) (L-Gln route)
Step 1 of 1: NAD(+) synthase (glutamine-hydrolyzing) (EC 6.3.5.1). Genes: nadE (Clopa_3227, R4KEK6)
  deamido-NAD(+) + L-glutamine + ATP + H2O = L-glutamate + AMP + diphosphate + NAD(+) + H(+) [RHEA:24384]

Sub-pathway: quinolinate from iminoaspartate
Step 1 of 1: quinolinate synthase (EC 2.5.1.72). Genes: nadA (Clopa_0298, R4K6U4)
  iminosuccinate + dihydroxyacetone phosphate = quinolinate + phosphate + 2 H2O + H(+) [RHEA:25888]

Pathway: NAD(+) biosynthesis (cofactor biosynthesis) in Clostridium pasteurianum BC1.
